Lysine metabolism in Pseudomonas zeshuii KACC 15471
Subsystem of EMBL GEMs Pseudomonas zeshuii KACC 15471, a genome-scale metabolic model of Pseudomonas zeshuii KACC 15471. It holds 16 reactions and 10 genes.
The model file names no subsystems; reactions are grouped by the subsystem or pathway that their identifiers have in BiGG, VMH, KEGG or MetaCyc, so a group may be only a fragment of its pathway.

reaction | equation | compartment | EC | gene rule | PMID
Lysine oxygenase | L-Lysine + O2 → CO2 + H+ + H2O + 5-Aminopentanamide | cytosol | 1.13.12.2 | - | -
APENTAMAH | H2O + 5-Aminopentanamide → 5-Aminopentanoate + Ammonia | cytosol | 3.5.1.30 | WP_010799007.1 | -
5-aminopentanoate:2-oxoglutarate aminotransferase | 2-Oxoglutarate + 5-Aminopentanoate ⇌ L-Glutamate + 5-Oxopentanoate | cytosol | 2.6.1.48 | WP_010795682.1 | -
2 aminoadipate transaminase | L-Glutamate + 2 Oxoadipate ⇌ 2-Oxoglutarate + L 2 Aminoadipate | cytosol | 2.6.1.39 | - | -
D Lysine2 oxoglutarate aminotransferase | 2-Oxoglutarate + D-Lysine ⇌ D-Glutamate + 6-Amino-2-oxohexanoate | cytosol | - | - | -
PPD2CSPp spontaneous cyclization reaction | 6-Amino-2-oxohexanoate ⇌ H2O + Delta1-Piperideine-2-carboxylate | cytosol | - | - | -
L PipecolateNADP 2 oxidoreductase | H+ + Nicotinamide adenine dinucleotide phosphate - reduced + Delta1-Piperideine-2-carboxylate → Nicotinamide adenine dinucleotide phosphate + L-Pipecolate | cytosol | 1.5.1.21 | WP_010798200.1 | -
L Pipecolateoxygen 1 6 oxidoreductase | O2 + L-Pipecolate → H+ + Hydrogen peroxide + 2,3,4,5-Tetrahydropyridine-2-carboxylate | cytosol | 1.5.3.7 | WP_010795896.1 | -
AAPSAS | H+ + H2O + 2,3,4,5-Tetrahydropyridine-2-carboxylate ⇌ L 2 Aminoadipate 6 semialdehyde | cytosol | 1.2.1.31, 1.4.1.18 | - | -
L-aminoadipate-semialdehyde dehydrogenase (NADH) | H2O + Nicotinamide adenine dinucleotide + L 2 Aminoadipate 6 semialdehyde → 2 H+ + Nicotinamide adenine dinucleotide - reduced + L 2 Aminoadipate | cytosol | 1.2.1.31 | WP_010795897.1 | -
Glutarate-semialdehyde:NAD+ oxidoreductase | H2O + Nicotinamide adenine dinucleotide + 5-Oxopentanoate → 2 H+ + Nicotinamide adenine dinucleotide - reduced + Glutarate | cytosol | 1.2.1.20 | WP_010795683.1 or WP_010796083.1 | -
Glutaryl-CoA synthetase | ATP + Coenzyme A + Glutarate → ADP + Phosphate + Glutaryl-CoA | cytosol | 6.2.1.6 | - | -
Glutaryl-CoA dehydrogenase (citosol) | Flavin adenine dinucleotide oxidized + H+ + Glutaryl-CoA → Crotonoyl-CoA + CO2 + Flavin adenine dinucleotide reduced | cytosol | 1.3.99.7 | WP_010798495.1 | -
Lysine racemase | L-Lysine ⇌ D-Lysine | cytosol | 5.1.1.9 | - | -
2 Oxoadipatelipoamde 2 oxidoreductase decarboxylating and acceptor succinylating | H+ + 2 Oxoadipate + Lipoamide → CO2 + S-Glutaryldihydrolipoamide | cytosol | 1.2.4.2 | WP_010797806.1 | -
Glutaryl CoAdihydrolipoamide S succinyltransferase | Coenzyme A + S-Glutaryldihydrolipoamide → Dihydrolipoamide + Glutaryl-CoA | cytosol | 2.3.1.61 | WP_073450675.1 | -

Genes: WP_010798200.1, WP_010795897.1, WP_010799007.1, WP_010795682.1, WP_073450675.1, WP_010798495.1, WP_010795896.1, WP_010797806.1, WP_010795683.1, WP_010796083.1